L-histidine biosynthesis in Natronomonas moolapensis 8.8.11

Class: Amino-acid biosynthesis. Proteins placed by automatic annotation (unreviewed entries).

Sub-pathway: L-histidine from 5-phospho-alpha-D-ribose 1-diphosphate
Step 1 of 9: ATP phosphoribosyltransferase (EC 2.4.2.17). Genes: hisG (Nmlp_1128, M1XYX5)
  1-(5-phospho-beta-D-ribosyl)-ATP + diphosphate = 5-phospho-alpha-D-ribose 1-diphosphate + ATP [RHEA:18473]
Step 2 of 9: phosphoribosyl-ATP diphosphatase (EC 3.6.1.31). Genes: hisE (Nmlp_1254, M1XNG4)
  1-(5-phospho-beta-D-ribosyl)-ATP + H2O = 1-(5-phospho-beta-D-ribosyl)-5'-AMP + diphosphate + H(+) [RHEA:22828]
Step 3 of 9: phosphoribosyl-AMP cyclohydrolase (EC 3.5.4.19). Genes: hisI (Nmlp_3279, M1XSP8)
  1-(5-phospho-beta-D-ribosyl)-5'-AMP + H2O = 1-(5-phospho-beta-D-ribosyl)-5-[(5-phospho-beta-D-ribosylamino)methylideneamino]imidazole-4-carboxamide [RHEA:20049]
Step 4 of 9: 1-(5-phosphoribosyl)-5-[(5-phosphoribosylamino)methylideneamino]imidazole-4-carboxamide isomerase (EC 5.3.1.16). Genes: hisA (Nmlp_3769, M1XTN4)
  1-(5-phospho-beta-D-ribosyl)-5-[(5-phospho-beta-D-ribosylamino)methylideneamino]imidazole-4-carboxamide = 5-[(5-phospho-1-deoxy-D-ribulos-1-ylimino)methylamino]-1-(5-phospho-beta-D-ribosyl)imidazole-4-carboxamide [RHEA:15469]
Step 5 of 9: imidazole glycerol-phosphate synthase (EC 4.3.2.10). Genes: hisF (Nmlp_2432, M1XQY9)
  5-[(5-phospho-1-deoxy-D-ribulos-1-ylimino)methylamino]-1-(5-phospho-beta-D-ribosyl)imidazole-4-carboxamide + L-glutamine = D-erythro-1-(imidazol-4-yl)glycerol 3-phosphate + 5-amino-1-(5-phospho-beta-D-ribosyl)imidazole-4-carboxamide + L-glutamate + H(+) [RHEA:24793]
Step 5 of 9: imidazole glycerol-phosphate synthase (EC 4.3.2.10); glutaminase (EC 3.5.1.2). Genes: hisH (Nmlp_3820, M1XTS3)
  5-[(5-phospho-1-deoxy-D-ribulos-1-ylimino)methylamino]-1-(5-phospho-beta-D-ribosyl)imidazole-4-carboxamide + L-glutamine = D-erythro-1-(imidazol-4-yl)glycerol 3-phosphate + 5-amino-1-(5-phospho-beta-D-ribosyl)imidazole-4-carboxamide + L-glutamate + H(+) [RHEA:24793]
  L-glutamine + H2O = L-glutamate + NH4(+) [RHEA:15889]
Step 6 of 9: imidazoleglycerol-phosphate dehydratase (EC 4.2.1.19). Genes: hisB (Nmlp_1159, M1XZ02)
  D-erythro-1-(imidazol-4-yl)glycerol 3-phosphate = 3-(imidazol-4-yl)-2-oxopropyl phosphate + H2O [RHEA:11040]
Step 7 of 9: histidinol-phosphate transaminase (EC 2.6.1.9). Genes: hisC (Nmlp_3180, M1XSG7)
  L-histidinol phosphate + 2-oxoglutarate = 3-(imidazol-4-yl)-2-oxopropyl phosphate + L-glutamate [RHEA:23744]
Step 9 of 9: histidinol dehydrogenase (EC 1.1.1.23). Genes: hisD (Nmlp_2227, M1XQF9)
  L-histidinol + 2 NAD(+) + H2O = L-histidine + 2 NADH + 3 H(+) [RHEA:20641]
